# Solyc11g012720.1 targets

Organism: Solanum lycopersicum
Source: PlantRegMap
Method: promoter scan with the factor's binding motif, no further support

Genes with the motif in their promoter (295):
CD2 ERF52 Lehsr203 LUG1 nhx3 OFP26 PHOT1 PIP1-5 SlFAD2-7 Solyc00g009070.1 Solyc00g012310.1 Solyc00g042850.1 Solyc00g123030.1 Solyc00g220360.1 Solyc01g008560.2 Solyc01g010220.2 Solyc01g010340.1 Solyc01g014180.2 Solyc01g016340.1 Solyc01g016710.1 Solyc01g018000.1 Solyc01g034220.1 Solyc01g049670.1 Solyc01g058320.2 Solyc01g059810.1
Solyc01g065750.2 Solyc01g067100.2 Solyc01g067400.2 Solyc01g068070.2 Solyc01g079340.2 Solyc01g079780.2 Solyc01g088560.2 Solyc01g090840.2 Solyc01g091030.2 Solyc01g094420.2 Solyc01g095990.2 Solyc01g096730.2 Solyc01g097420.1 Solyc01g097540.2 Solyc01g098540.2 Solyc01g100990.2 Solyc01g104520.1 Solyc01g105290.2 Solyc01g105460.2 Solyc01g105720.2 Solyc01g106150.1 Solyc01g106380.2 Solyc01g109280.2 Solyc02g014440.1 Solyc02g030480.2
Solyc02g031710.2 Solyc02g031990.1 Solyc02g061960.2 Solyc02g064680.2 Solyc02g064750.2 Solyc02g067720.1 Solyc02g067810.1 Solyc02g069040.2 Solyc02g071990.2 Solyc02g079880.2 Solyc02g081570.2 Solyc02g081590.2 Solyc02g082610.1 Solyc02g083280.2 Solyc02g083460.2 Solyc02g083820.1 Solyc02g084200.1 Solyc02g085260.1 Solyc02g087740.2 Solyc02g090660.1 Solyc02g092760.2 Solyc02g093590.2 Solyc02g093930.2 Solyc02g094020.2 Solyc02g094730.1
Solyc03g005460.2 Solyc03g007090.1 Solyc03g007310.2 Solyc03g019860.2 Solyc03g033480.2 Solyc03g033810.2 Solyc03g034420.1 Solyc03g044830.2 Solyc03g053040.1 Solyc03g058400.2 Solyc03g059090.1 Solyc03g062660.2 Solyc03g062790.2 Solyc03g083880.2 Solyc03g096470.1 Solyc03g113960.2 Solyc03g115930.1 Solyc03g116990.1 Solyc03g117430.2 Solyc03g119530.2 Solyc04g005060.2 Solyc04g008260.2 Solyc04g010290.2 Solyc04g014330.1 Solyc04g015660.1
Solyc04g016240.2 Solyc04g047850.1 Solyc04g049190.1 Solyc04g051820.2 Solyc04g056370.2 Solyc04g057990.2 Solyc04g072530.2 Solyc04g072550.1 Solyc04g079780.2 Solyc04g082080.1 Solyc04g082670.2 Solyc05g006160.2 Solyc05g006870.2 Solyc05g007150.2 Solyc05g009000.2 Solyc05g009500.2 Solyc05g012290.2 Solyc05g012680.2 Solyc05g013090.1 Solyc05g013340.2 Solyc05g015150.2 Solyc05g015510.2 Solyc05g015900.2 Solyc05g021450.1 Solyc05g026250.1
Solyc05g041390.1 Solyc05g046070.1 Solyc05g046270.2 Solyc05g051240.1 Solyc05g051820.2 Solyc05g051960.1 Solyc05g052170.2 Solyc05g052780.2 Solyc05g053100.2 Solyc05g053170.2 Solyc05g054810.2 Solyc05g055670.1 Solyc06g005530.1 Solyc06g005580.2 Solyc06g007820.1 Solyc06g008000.1 Solyc06g009580.1 Solyc06g009960.1 Solyc06g011500.1 Solyc06g034140.1 Solyc06g036200.1 Solyc06g036380.1 Solyc06g036500.1 Solyc06g036720.2 Solyc06g043130.1
Solyc06g049040.2 Solyc06g059730.1 Solyc06g062510.2 Solyc06g062850.2 Solyc06g063340.2 Solyc06g065480.2 Solyc06g066350.1 Solyc06g068130.2 Solyc06g068640.1 Solyc06g069320.2 Solyc06g074630.2 Solyc06g082130.2 Solyc06g083990.2 Solyc06g084040.2 Solyc07g006220.1 Solyc07g006400.1 Solyc07g007380.2 Solyc07g007850.2 Solyc07g009180.1 Solyc07g016050.2 Solyc07g032730.2 Solyc07g042540.2 Solyc07g044940.1 Solyc07g045210.1 Solyc07g045450.1
Solyc07g045460.2 Solyc07g049200.2 Solyc07g049210.2 Solyc07g051980.1 Solyc07g052810.1 Solyc07g053130.2 Solyc07g054160.2 Solyc07g054680.2 Solyc07g055930.2 Solyc07g055990.2 Solyc07g056320.2 Solyc07g062690.1 Solyc07g062980.2 Solyc07g064200.2 Solyc07g065080.2 Solyc07g065560.1 Solyc07g066340.2 Solyc08g005110.1 Solyc08g008360.2 Solyc08g015800.1 Solyc08g041720.1 Solyc08g041870.2 Solyc08g065850.1 Solyc08g067830.2 Solyc08g075110.1
Solyc08g075730.2 Solyc08g077240.2 Solyc08g077250.2 Solyc08g079020.2 Solyc08g080840.1 Solyc09g005100.2 Solyc09g005170.1 Solyc09g007380.2 Solyc09g008460.2 Solyc09g009500.2 Solyc09g011450.2 Solyc09g011780.2 Solyc09g015180.2 Solyc09g059900.1 Solyc09g072640.2 Solyc09g072860.1 Solyc09g075010.2 Solyc09g075120.2 Solyc09g075180.2 Solyc09g075190.2 Solyc09g075290.2 Solyc09g075670.1 Solyc09g090380.1 Solyc09g090420.2 Solyc09g092350.1
Solyc10g006770.2 Solyc10g007680.2 Solyc10g008980.2 Solyc10g012360.1 Solyc10g018430.1 Solyc10g024430.1 Solyc10g024480.1 Solyc10g036700.1 Solyc10g045750.1 Solyc10g049480.1 Solyc10g050860.1 Solyc10g054290.1 Solyc10g054790.1 Solyc10g054800.1 Solyc10g074520.1 Solyc10g074530.1 Solyc10g078540.1 Solyc10g079020.1 Solyc10g080270.1 Solyc10g083070.1 Solyc10g083090.1 Solyc10g083200.1 Solyc10g085990.1 Solyc11g005470.1 Solyc11g006270.1
Solyc11g008600.1 Solyc11g008620.1 Solyc11g011170.1 Solyc11g012230.1 Solyc11g012630.1 Solyc11g012750.1 Solyc11g018700.1 Solyc11g030560.1 Solyc11g031960.1 Solyc11g061700.1 Solyc11g065080.1 Solyc11g065540.1 Solyc11g069030.1 Solyc11g070030.1 Solyc12g005430.1 Solyc12g006180.1 Solyc12g008360.1 Solyc12g008370.1 Solyc12g009240.1 Solyc12g009430.1 Solyc12g010080.1 Solyc12g017690.1 Solyc12g017790.1 Solyc12g018980.1 Solyc12g019340.1
Solyc12g021350.1 Solyc12g026420.1 Solyc12g036530.1 Solyc12g036540.1 Solyc12g036790.1 Solyc12g040780.1 Solyc12g055810.1 Solyc12g056370.1 Solyc12g062940.1 Solyc12g070200.1 Solyc12g077540.1 Solyc12g087820.1 Solyc12g088450.1 Solyc12g094440.1 Solyc12g096590.1 Solyc12g096600.1 Solyc12g096790.1 Solyc12g099900.1 TCTP THOM1
